Starch metabolism in Acholeplasma brassicae O502
Subsystem of EMBL GEMs Acholeplasma brassicae O502, a genome-scale metabolic model of Acholeplasma brassicae O502. It holds 3 reactions and 2 genes.
The model file names no subsystems; reactions are grouped by the subsystem or pathway that their identifiers have in BiGG, VMH, KEGG or MetaCyc, so a group may be only a fragment of its pathway.

reaction | equation | compartment | EC | gene rule | PMID
AMYe: Starch hydrolysis by alpha-1,4-amylase and alpha-1,6 pullulanase | 499 H2O + Starch n=1200 repeat units (300 repeat units amylose, 900 repeat units amylopectin, corresponds to potatoe starch) => 100 D-Glucose + 100 Maltose + 300 Maltotriose | extracellular space | - | WP_030004563.1 and WP_030004565.1 | -
AMYLe: Amylose hydrolysis by alpha-1,4-amylase | 199 H2O + Amylose (n=300 repeat units, alpha-1,4-glc) => 100 D-Glucose + 100 Maltose | extracellular space | - | WP_030004563.1 | -
PULLe: Pullulane hydrolysis by alpha-1,6 pullulanase and ? | 399 H2O + Pullulan (n=1200 repeat units, alpha-1,4 and alph-1,6 bounds) => 400 Maltotriose | extracellular space | - | WP_030004565.1 | -